Pathway: Phenylalanine, tyrosine and tryptophan biosynthesis - Cololabis saira (Pacific saury)
KEGG pathway csai00400
Organism: Cololabis saira (Pacific saury) (Eukaryotes > Animals > Fishes > other Teleostei)
The steps and any description are KEGG's general ones. This genome's genes are matched to them by orthology.
Class: Metabolism > Amino acid metabolism

## Reactions
Phenylpyruvate <=> L-Phenylalanine. L-Phenylalanine + 2-Oxoglutarate <=> Phenylpyruvate + L-Glutamate (R00694, EC 2.6.1.1, 2.6.1.5). Catalysed by tyrosine aminotransferase: tat (133443932); aspartate aminotransferase, cytoplasmic: 133448833, got1 (133463893); aspartate aminotransferase, mitochondrial: got2b (133462668).
3-(4-Hydroxyphenyl)pyruvate <=> L-Tyrosine. L-Tyrosine + 2-Oxoglutarate <=> 3-(4-Hydroxyphenyl)pyruvate + L-Glutamate (R00734, EC 2.6.1.1, 2.6.1.5). Catalysed by tyrosine aminotransferase: tat; aspartate aminotransferase, cytoplasmic: 133448833, got1; aspartate aminotransferase, mitochondrial: got2b.
L-Phenylalanine => Phenylpyruvate. L-Phenylalanine + H2O + Oxygen <=> Phenylpyruvate + Ammonia + Hydrogen peroxide (R00689, EC 1.4.3.2). Catalysed by L-amino-acid oxidase: 133420292, 133420404, 133420938, 133420939, il4i1 (133442223).
L-Phenylalanine => L-Tyrosine. Tetrahydrobiopterin + L-Phenylalanine + Oxygen <=> Dihydrobiopterin + L-Tyrosine + H2O (R01795, EC 1.14.16.1). Catalysed by phenylalanine-4-hydroxylase: pah (133423968).
L-Tyrosine => 3-(4-Hydroxyphenyl)pyruvate. L-Tyrosine + H2O + Oxygen <=> 3-(4-Hydroxyphenyl)pyruvate + Ammonia + Hydrogen peroxide (R00729, EC 1.4.3.2). Catalysed by L-amino-acid oxidase: 133420292, 133420404, 133420938, 133420939, il4i1.
